MapMan bin: Chromatin organisation > nucleosome remodeling > ISWI chromatin remodeling complexes > ISWI-CDD complex > component DDR
Species: Brassica napus
Database: MapMan bin assignment (PLAZA 5.0)
Identifier: 12.4.2.4.1
Parent bin: Chromatin organisation > nucleosome remodeling > ISWI chromatin remodeling complexes > ISWI-CDD complex

Genes assigned to this bin (14):
A01p24770, A02p14120, A06p15170, A06p36280, A07p33880, A08p30090, A09p59590, A10p09880, C02p22730, C05p17360, C06p42990, C07p42260, C08p19070, C08p42880
